Organism: Spirodela polyrhiza
Source: MapMan bin assignment (MapMan store resource 545)

Genes assigned to this bin (4):
spipo12g0052400 spipo7g0003000 spipo2g0088100 spipo4g0083900

MapMan bin: Lipid metabolism > glycerolipid metabolism > phosphatidate biosynthesis > diacylglycerol kinase
Identifier: 5.2.1.4
Parent bin: Lipid metabolism > glycerolipid metabolism > phosphatidate biosynthesis
